Pathway: Sulfoquinovose metabolism - Pseudoduganella flava
KEGG pathway mfla00566
Organism: Pseudoduganella flava (Prokaryotes > Bacteria > Betaproteobacteria > Pseudoduganella)
The steps and any description are KEGG's general ones. This genome's genes are matched to them by orthology.

Reactions
* 6-Deoxy-6-sulfo-D-fructose => 6-Deoxy-6-sulfo-D-fructose 1-phosphate. ATP + 6-Deoxy-6-sulfo-D-fructose <=> ADP + 6-Deoxy-6-sulfo-D-fructose 1-phosphate (R10970, EC 2.7.1.184). Catalysed by sulfofructose kinase: GO485_26020.
* D-Glucose 1-phosphate => UDP-glucose. UTP + D-Glucose 1-phosphate <=> Diphosphate + UDP-glucose (R00289, EC 2.7.7.9). Catalysed by UTP---glucose-1-phosphate uridylyltransferase: GO485_23890.
* (2R)-3-Sulfolactate <=> 3-Sulfopyruvate. (2R)-3-Sulfolactate + NAD+ <=> 3-Sulfopyruvate + NADH + H+ (R07136, EC 1.1.1.37). Catalysed by malate dehydrogenase: GO485_07980.
